Streptomycin biosynthesis in beta proteobacterium CB
Subsystem of Path2Models BMID000000142292, a genome-scale metabolic model of beta proteobacterium CB. It holds 6 reactions and 7 genes.
The model assigns no subsystems; reactions are grouped by the KEGG pathway of their KEGG reaction, so a group may be only a fragment of its pathway. Arrows are two-way because the pipeline did not curate directions.

- H2O + 1D-myo-inositol 3-phosphate(2-) <=> myo-inositol + phosphate in the intracellular. 1D-myo-Inositol 3-phosphate phosphohydrolase (EC 3.1.3.25), encoded by D521_0860.
- H(+) + dTDP-4-dehydro-6-deoxy-L-mannose(2-) + NADPH <=> NADP(+) + dTDP-6-deoxy-beta-L-mannose in the intracellular. dTDP-6-deoxy-L-talose:NADP+ 4-oxidoreductase (EC 1.1.1.133, 1.1.1.134), encoded by D521_0253.
- dTDP-4-dehydro-6-deoxy-L-mannose(2-) <=> dTDP-4-dehydro-6-deoxy-alpha-D-glucose in the intracellular. dTDP-4-dehydro-6-deoxy-D-glucose 3,5-epimerase (EC 5.1.3.13), encoded by D521_0255.
- H2O + dTDP-4-dehydro-6-deoxy-alpha-D-glucose <=> dTDP-alpha-D-glucose in the intracellular. dTDPglucose 4,6-hydro-lyase (EC 4.2.1.46), encoded by D521_0252 or D521_0325.
- H(+) + diphosphate(3-) + dTDP-alpha-D-glucose <=> H(+) + dTTP(3-) + alpha-D-glucose 1-phosphate(2-) in the intracellular. dTTP:alpha-D-glucose-1-phosphate thymidylyltransferase (EC 2.7.7.24, 2.7.7.33), encoded by D521_0254.
- beta-D-glucose 6-phosphate(2-) <=> alpha-D-glucose 1-phosphate(2-) in the intracellular. alpha-D-Glucose 1-phosphate 1,6-phosphomutase (EC 5.4.2.2, 5.4.2.5), encoded by D521_0701.